Vesicle trafficking > post-Golgi trafficking > clathrin coated vesicle (CCV) machinery > TPLATE cargo co-adaptor complex > component LOLITA
Sorghum bicolor, MapMan bin assignment (PLAZA 5.0)

Identifier: 22.3.1.7.3
Parent bin: Vesicle trafficking > post-Golgi trafficking > clathrin coated vesicle (CCV) machinery > TPLATE cargo co-adaptor complex

Genes assigned to this bin (1):
- LOC8059257 (uncharacterized LOC8059257)
